Tetrahydrofolate interconversion in Megasphaera vaginalis (ex Srinivasan et al. 2021)

Class: One-carbon metabolism. Proteins placed by automatic annotation (unreviewed entries).

Member: methylenetetrahydrofolate reductase (NADH) (EC 1.5.1.54); methylenetetrahydrofolate reductase [NAD(P)H] (EC 1.5.1.20). Genes: metF (HMPREF1250_0364, U7ULD1)
  (6S)-5-methyl-5,6,7,8-tetrahydrofolate + NAD(+) = (6R)-5,10-methylene-5,6,7,8-tetrahydrofolate + NADH + H(+) [RHEA:19821]
Member: formate--tetrahydrofolate ligase (EC 6.3.4.3). Genes: fhs (HMPREF1250_1688, U7UCV7)
  (6S)-5,6,7,8-tetrahydrofolate + formate + ATP = (6R)-10-formyltetrahydrofolate + ADP + phosphate [RHEA:20221]
Member: methenyltetrahydrofolate cyclohydrolase (EC 3.5.4.9); methylenetetrahydrofolate dehydrogenase (NADP(+)) (EC 1.5.1.5). Genes: folD (HMPREF1250_0382, U7UT25)
  (6R)-5,10-methenyltetrahydrofolate + H2O = (6R)-10-formyltetrahydrofolate + H(+) [RHEA:23700]
  (6R)-5,10-methylene-5,6,7,8-tetrahydrofolate + NADP(+) = (6R)-5,10-methenyltetrahydrofolate + NADPH [RHEA:22812]
